5-phospho-alpha-D-ribose 1-diphosphate biosynthesis in Desulfurispirillum indicum S5

Class: Metabolic intermediate biosynthesis. Proteins placed by automatic annotation (unreviewed entries).

Sub-pathway: 5-phospho-alpha-D-ribose 1-diphosphate from D-ribose 5-phosphate (route I)
Step 1 of 1: ribose-phosphate diphosphokinase (EC 2.7.6.1). Genes: prs (Selin_1292, E6W5J6)
  D-ribose 5-phosphate + ATP = 5-phospho-alpha-D-ribose 1-diphosphate + AMP + H(+) [RHEA:15609]
